CRISPR-Cas system in Clostridium colinum DSM 6011

Genome GCF_940677205.1 (Clostridia); 1 of 46 orthologous groups present.

- Cas4, CRISPR/Cas system-associated exonuclease Cas4, RecB family (COG1468): NBW53_RS05825 (WP_250277316.1, 183 aa)
Not found in this genome: Cas3 (COG1203), Csm5 (COG1332), Cmr4 (COG1336), Csm3 (COG1337), Cas2 (COG1343), Cas10 (COG1353), Cmr1 (COG1367), Csm2 (COG1421), Csx1 (COG1517), Cas1 (COG1518), Csm4 (COG1567), Cas6 (COG1583), Cmr6 (COG1604), Cas5 (COG1688), Cmr3 (COG1769), Cas7 (COG1857), Cas3 (COG2254), Cmr5 (COG3337), Csa3 (COG3415), Cas9 (COG3513), Cas7 (COG3649), Csm6 (COG4006), Cas4 (COG4343), Cas6a (COG5551), Cas10d (COG5930), Cas12a (COG5931), Cas3f (COG5932), Cas5f (COG5933), Cas6e (COG5934), Cas6f (COG5935), Cas7f (COG5936), Cas8a4 (COG5937), Cas8b1 (COG5938), Cas8b2 (COG5939), Cas8b3 (COG5940), Cas8c (COG5941), Cas8e (COG5942), Cas8f (COG5943), Cas8g1 (COG5944), Csb1gr7 (COG5945), Csb5gr5 (COG5946), Csc1gr5 (COG5947), Csc2gr7 (COG5948), Cse2gr11 (COG5949), Csx10gr5 (COG5950)
